Organism: Nocardia macrotermitis. Proteins placed by automatic annotation (unreviewed entries).

Member. Genes: pgsA (NRB20_49660, A0A7K0D7U8)
  a CDP-1,2-diacyl-sn-glycerol + 1D-myo-inositol 3-phosphate = a 1,2-diacyl-sn-glycero-3-phospho-(1D-myo-inositol-3-phosphate) + CMP + H(+) [RHEA:60504]
  1,2-di-(9Z-octadecenoyl)-sn-glycero-3-cytidine-5'-diphosphate + 1D-myo-inositol 3-phosphate = 1,2-di-(9Z-octadecenoyl)-sn-glycero-3-phospho-(1D-myo-inositol-3-phosphate) + CMP + H(+) [RHEA:61216]

Pathway: phosphatidylinositol phosphate biosynthesis (phospholipid metabolism) in Nocardia macrotermitis.
